# major CHO metabolism > degradation > starch > starch phosphorylase

Organism: Chlamydomonas reinhardtii
Source: MapMan bin assignment (MapMan 3, JGI v5.5)

Genes assigned to this bin (2):
- CHLRE_12g552200v5 (uncharacterized protein)
- CHLRE_07g336950v5 (uncharacterized protein)

Identifier: 2.2.2.2
Parent bin: major CHO metabolism > degradation > starch
